A KEGG organism pathway
Organism: Microcystis protocystis (Prokaryotes > Bacteria > Cyanobacteriota > Microcystis)
Derived from the reference map by orthology, which does not show that the pathway is active here.
Only part of this genome's gene assignments is listed here.

## Reactions
- (2S,4S)-4-Hydroxy-2,3,4,5-tetrahydrodipicolinate => 2,3,4,5-Tetrahydrodipicolinate. 2,3,4,5-Tetrahydrodipicolinate + NAD+ + H2O <=> (2S,4S)-4-Hydroxy-2,3,4,5-tetrahydrodipicolinate + NADH + H+ (R04198, EC 1.17.1.8). Catalysed by 4-hydroxy-tetrahydrodipicolinate reductase: dapB (ACQY1X_22720).
- (2S,4S)-4-Hydroxy-2,3,4,5-tetrahydrodipicolinate => 2,3,4,5-Tetrahydrodipicolinate. 2,3,4,5-Tetrahydrodipicolinate + NADP+ + H2O <=> (2S,4S)-4-Hydroxy-2,3,4,5-tetrahydrodipicolinate + NADPH + H+ (R04199, EC 1.17.1.8). Catalysed by 4-hydroxy-tetrahydrodipicolinate reductase: dapB.
- LL-2,6-Diaminoheptanedioate <=> meso-2,6-Diaminoheptanedioate (R02735, EC 5.1.1.7). Catalysed by diaminopimelate epimerase: dapF (ACQY1X_05550).

Name of this pathway: Lysine biosynthesis - Microcystis protocystis
KEGG pathway mprc00300
Class: Metabolism > Amino acid metabolism

## Modules complete in this genome
- Lysine biosynthesis, DAP aminotransferase pathway, aspartate => lysine (M00527)
